Glycolate biosynthesis in Photobacterium ganghwense

Class: Organic acid metabolism. Proteins placed by automatic annotation (unreviewed entries).

Sub-pathway: glycolate from 2-phosphoglycolate
Step 1 of 1: phosphoglycolate phosphatase (EC 3.1.3.18). Genes: ABT57_20640 (A0A0J1H1B5)
  2-phosphoglycolate + H2O = glycolate + phosphate [RHEA:14369]
